A KEGG organism pathway
Organism: Erythrobacter neustonensis (Prokaryotes > Bacteria > Alphaproteobacteria > Erythrobacter)
Projected from a reference pathway through KEGG orthologs, so not all of it need apply to this organism.

Reactions
  1-Hydroxymethylnaphthalene => 1-Naphthaldehyde. 1-Hydroxymethylnaphthalene + NAD+ <=> 1-Naphthaldehyde + NADH + H+ (R06917, EC 1.1.1.1). Catalysed by S-(hydroxymethyl)glutathione dehydrogenase / alcohol dehydrogenase: A9D12_06160, A9D12_07775.
  (2-Naphthyl)methanol => 2-Naphthaldehyde. (2-Naphthyl)methanol + NAD+ <=> 2-Naphthaldehyde + NADH + H+ (R06927, EC 1.1.1.1). Catalysed by S-(hydroxymethyl)glutathione dehydrogenase / alcohol dehydrogenase: A9D12_06160, A9D12_07775.

Name of this pathway: Naphthalene degradation - Erythrobacter neustonensis
KEGG pathway pns00626
Class: Metabolism > Xenobiotics biodegradation and metabolism
